# Cimip2a
Organism: Mus musculus (translated from human by orthology)
Evidence: text mining, prediction, high-throughput screens or automatic expansion of pathway diagrams; not curated as such by hand
Identifier: Q9D4K5
Protein name: Ciliary microtubule inner protein 2A

Text-mined or predicted regulation:
Transcription factors without a cited paper, each regulates transcription of Cimip2a: Cebpa, Ctcf [PAZAR, DoRothEA confidence D]